Organism: Olea europaea
Source: MapMan bin assignment (PLAZA 5.0)

Component (16):
Oeu027278.3, Oeu006565.1, Oeu007213.3, Oeu015663.1, Oeu049500.1, Oeu010819.1, Oeu025871.1, Oeu060305.1, Oeu033155.2, Oeu051317.2, Oeu063324.1, Oeu008093.1, Oeu047511.1, Oeu015662.1, Oeu008954.1, Oeu016681.2

Component (18):
Oeu020844.1, Oeu005957.1, Oeu041439.1, Oeu005961.1, Oeu050108.1, Oeu048349.1, Oeu009093.1, Oeu051837.1, Oeu014357.1, Oeu029546.1, Oeu005485.1, Oeu035144.1, Oeu034509.1, Oeu020835.1, Oeu001121.1, Oeu051836.1, Oeu028381.1, Oeu026068.1

Component (7):
Oeu011060.1, Oeu049552.1, Oeu012601.1, Oeu029306.3, Oeu005001.1, Oeu061149.1, Oeu042786.1

MapMan bin: RNA biosynthesis > transcriptional regulation > NF-Y transcription factor complex
Identifier: 15.5.49
Parent bin: RNA biosynthesis > transcriptional regulation
Child terms with annotated genes: RNA biosynthesis > transcriptional regulation > NF-Y transcription factor complex > component NF-YA (16); RNA biosynthesis > transcriptional regulation > NF-Y transcription factor complex > component NF-YB (18); RNA biosynthesis > transcriptional regulation > NF-Y transcription factor complex > component NF-YC (7)
